Organism: Roseibium aggregatum. Proteins placed by automatic annotation (unreviewed entries).

Sub-pathway: (S)-tetrahydrodipicolinate from L-aspartate
Step 1 of 4: aspartate kinase (EC 2.7.2.4). Genes: lysC (LAL4801_04390, A0A0M6Y759)
  L-aspartate + ATP = 4-phospho-L-aspartate + ADP [RHEA:23776]
Step 2 of 4: aspartate-semialdehyde dehydrogenase (EC 1.2.1.11). Genes: asd2 (LAL4801_04501, A0A0M6Y7G8)
  L-aspartate 4-semialdehyde + phosphate + NADP(+) = 4-phospho-L-aspartate + NADPH + H(+) [RHEA:24284]
Step 3 of 4: 4-hydroxy-tetrahydrodipicolinate synthase (EC 4.3.3.7). Genes: dapA_1 (LAL4801_00002, A0A0M6XUS9), dapA_3 (LAL4801_04351, A0A0M6Y712)
  L-aspartate 4-semialdehyde + pyruvate = (2S,4S)-4-hydroxy-2,3,4,5-tetrahydrodipicolinate + H2O + H(+) [RHEA:34171]
Step 4 of 4: 4-hydroxy-tetrahydrodipicolinate reductase (EC 1.17.1.8). Genes: dapB (LAL4801_02757, A0A0M6Y3P1)
  (S)-2,3,4,5-tetrahydrodipicolinate + NAD(+) + H2O = (2S,4S)-4-hydroxy-2,3,4,5-tetrahydrodipicolinate + NADH + H(+) [RHEA:35323]
  (S)-2,3,4,5-tetrahydrodipicolinate + NADP(+) + H2O = (2S,4S)-4-hydroxy-2,3,4,5-tetrahydrodipicolinate + NADPH + H(+) [RHEA:35331]

Sub-pathway: LL-2,6-diaminopimelate from (S)-tetrahydrodipicolinate (succinylase route)
Step 1 of 3: 2,3,4,5-tetrahydropyridine-2,6-dicarboxylate N-succinyltransferase (EC 2.3.1.117). Genes: dapD (LAL4801_03113, A0A0M6Y4Q8)
  (S)-2,3,4,5-tetrahydrodipicolinate + succinyl-CoA + H2O = (S)-2-succinylamino-6-oxoheptanedioate + CoA [RHEA:17325]
Step 3 of 3: succinyl-diaminopimelate desuccinylase (EC 3.5.1.18). Genes: dapE_2 (LAL4801_03111, A0A0M6Y3I4)
  N-succinyl-(2S,6S)-2,6-diaminopimelate + H2O = (2S,6S)-2,6-diaminopimelate + succinate [RHEA:22608]

Sub-pathway: DL-2,6-diaminopimelate from LL-2,6-diaminopimelate
Step 1 of 1: diaminopimelate epimerase (EC 5.1.1.7). Genes: dapF (LAL4801_04796, A0A0M6YAR1)
  (2S,6S)-2,6-diaminopimelate = meso-2,6-diaminopimelate [RHEA:15393]

Sub-pathway: L-lysine from DL-2,6-diaminopimelate
Step 1 of 1: diaminopimelate decarboxylase (EC 4.1.1.20). Genes: lysA (LAL4801_04842, A0A0M6YA38)
  meso-2,6-diaminopimelate + H(+) = L-lysine + CO2 [RHEA:15101]

Pathway: L-lysine biosynthesis via DAP pathway (amino-acid biosynthesis) in Roseibium aggregatum.
